Organism: Aurantibacillus circumpalustris Swamp196, genome GCF_029625215.1 (Bacteroidota); 1 of 7 orthologous groups of one pathway present.

- DotG, Type IVB secretion/DNA transfer system protein DotG/IcmE, contains pentapeptide repeats (COG1357): P2086_RS06725 (WP_317899677.1, 114 aa)
Not found in this genome: DotC (COG6034), DotD (COG6035), DotE (COG6036), DotF (COG6037), DotH (COG6038), DotN (COG6039)

Pathway or system: Type IVB secretion/DNA transfer system.
